Organism: Methanobacterium paludis. Proteins placed by automatic annotation (unreviewed entries).

Sub-pathway: L-leucine from 3-methyl-2-oxobutanoate
Step 2 of 4: 3-isopropylmalate dehydratase (EC 4.2.1.33). Genes: leuD (MSWAN_2313, F6D5G6), leuC (MSWAN_2314, F6D5G7), leuC (MSWAN_0570, F6D5J1)
  (2R,3S)-3-isopropylmalate = (2S)-2-isopropylmalate [RHEA:32287]
Step 4 of 4: branched-chain-amino-acid transaminase (EC 2.6.1.42). Genes: ilvE (MSWAN_2422, F6D6W9)
  L-valine + 2-oxoglutarate = 3-methyl-2-oxobutanoate + L-glutamate [RHEA:24813]
  L-leucine + 2-oxoglutarate = 4-methyl-2-oxopentanoate + L-glutamate [RHEA:18321]
  L-isoleucine + 2-oxoglutarate = (S)-3-methyl-2-oxopentanoate + L-glutamate [RHEA:24801]

Pathway: L-leucine biosynthesis (amino-acid biosynthesis) in Methanobacterium paludis.
